1,6-anhydro-N-acetylmuramate degradation in Thalassolituus maritimus

Class: Amino-sugar metabolism. Proteins placed by automatic annotation (unreviewed entries).

Member: anhydro-N-acetylmuramic acid kinase (EC 2.7.1.170). Genes: anmK (SAMN05421686_1083, A0A1N7NYT6)
  1,6-anhydro-N-acetyl-beta-muramate + ATP + H2O = N-acetyl-D-muramate 6-phosphate + ADP + H(+) [RHEA:24952]
